Mismatch repair - Nicoliella spurrieriana
KEGG pathway lbe03430
Organism: Nicoliella spurrieriana (Prokaryotes > Bacteria > Bacilli > Nicoliella)
Derived from the reference map by orthology, which does not show that the pathway is active here.
Class: Genetic Information Processing > Replication and repair

Genes:
- mutS (MOO44_07980): DNA mismatch repair protein MutS [K03555]
- MOO44_07915: endonuclease MutS2 [K07456]
- mutL (MOO44_07975): DNA mismatch repair endonuclease MutL [K03572]
- MOO44_05170: AAA family ATPase [K03657; EC 5.6.2.4]
- pcrA (MOO44_05555): DNA helicase PcrA [K03657; EC 5.6.2.4]
- xseA (MOO44_07140): exodeoxyribonuclease VII large subunit [K03601; EC 3.1.11.6]
- MOO44_07135: exodeoxyribonuclease VII small subunit [K03602; EC 3.1.11.6]
- recJ (MOO44_06215): single-stranded-DNA-specific exonuclease RecJ [K07462; EC 3.1.-.-]
- ssb (MOO44_03565): single-stranded DNA-binding protein [K03111]
- dnaE (MOO44_06565): DNA polymerase III subunit alpha [K02337; EC 2.7.7.7]
- MOO44_06320: PolC-type DNA polymerase III [K03763; EC 2.7.7.7]
- dnaN (MOO44_03530): DNA polymerase III subunit beta [K02338; EC 2.7.7.7]
- dnaX (MOO44_02185): DNA polymerase III subunit gamma/tau [K02343; EC 2.7.7.7]
- holA (MOO44_06140): DNA polymerase III subunit delta [K02340; EC 2.7.7.7]
- holB (MOO44_02155): DNA polymerase III subunit delta' [K02341; EC 2.7.7.7]
- MOO44_01920: 3'-5' exonuclease [K02342; EC 2.7.7.7]
- ligA (MOO44_05560): NAD-dependent DNA ligase LigA [K01972; EC 6.5.1.2]
- MOO44_00595: DNA adenine methylase [K06223; EC 2.1.1.72]
